L-lysine biosynthesis via DAP pathway in Ruegeria denitrificans

Class: Amino-acid biosynthesis. Proteins placed by automatic annotation (unreviewed entries).

Sub-pathway: (S)-tetrahydrodipicolinate from L-aspartate
Step 1 of 4: aspartate kinase (EC 2.7.2.4). Genes: ask (RUE5091_02674, A0A0P1ICB3)
  L-aspartate + ATP = 4-phospho-L-aspartate + ADP [RHEA:23776]
Step 2 of 4: aspartate-semialdehyde dehydrogenase (EC 1.2.1.11). Genes: asd2 (RUE5091_03124, A0A0P1IUS0)
  L-aspartate 4-semialdehyde + phosphate + NADP(+) = 4-phospho-L-aspartate + NADPH + H(+) [RHEA:24284]
Step 3 of 4: 4-hydroxy-tetrahydrodipicolinate synthase (EC 4.3.3.7). Genes: dapA_3 (RUE5091_03409, A0A0P1IG61)
  L-aspartate 4-semialdehyde + pyruvate = (2S,4S)-4-hydroxy-2,3,4,5-tetrahydrodipicolinate + H2O + H(+) [RHEA:34171]
Step 4 of 4: 4-hydroxy-tetrahydrodipicolinate reductase (EC 1.17.1.8). Genes: dapB (RUE5091_02918, A0A0P1IDS1)
  (S)-2,3,4,5-tetrahydrodipicolinate + NAD(+) + H2O = (2S,4S)-4-hydroxy-2,3,4,5-tetrahydrodipicolinate + NADH + H(+) [RHEA:35323]
  (S)-2,3,4,5-tetrahydrodipicolinate + NADP(+) + H2O = (2S,4S)-4-hydroxy-2,3,4,5-tetrahydrodipicolinate + NADPH + H(+) [RHEA:35331]

Sub-pathway: LL-2,6-diaminopimelate from (S)-tetrahydrodipicolinate (succinylase route)
Step 1 of 3: 2,3,4,5-tetrahydropyridine-2,6-dicarboxylate N-succinyltransferase (EC 2.3.1.117). Genes: dapD (RUE5091_04380, A0A0P1IKG3)
  (S)-2,3,4,5-tetrahydrodipicolinate + succinyl-CoA + H2O = (S)-2-succinylamino-6-oxoheptanedioate + CoA [RHEA:17325]
Step 3 of 3: succinyl-diaminopimelate desuccinylase (EC 3.5.1.18). Genes: dapE_2 (RUE5091_04384, A0A0N7MB00)
  N-succinyl-(2S,6S)-2,6-diaminopimelate + H2O = (2S,6S)-2,6-diaminopimelate + succinate [RHEA:22608]

Sub-pathway: DL-2,6-diaminopimelate from LL-2,6-diaminopimelate
Step 1 of 1: diaminopimelate epimerase (EC 5.1.1.7). Genes: dapF (RUE5091_03065, A0A0P1IKI0)
  (2S,6S)-2,6-diaminopimelate = meso-2,6-diaminopimelate [RHEA:15393]

Sub-pathway: L-lysine from DL-2,6-diaminopimelate
Step 1 of 1: diaminopimelate decarboxylase (EC 4.1.1.20). Genes: lysA (RUE5091_02167, A0A0N7M9L0)
  meso-2,6-diaminopimelate + H(+) = L-lysine + CO2 [RHEA:15101]
